L-cysteine biosynthesis in Jiella pacifica

Class: Amino-acid biosynthesis. Proteins placed by automatic annotation (unreviewed entries).

Sub-pathway: L-cysteine from L-serine
Step 1 of 2: serine O-acetyltransferase (EC 2.3.1.30). Genes: cysE (GTK09_07075, A0A6N9T2V4)
  L-serine + acetyl-CoA = O-acetyl-L-serine + CoA [RHEA:24560]
